L-isoleucine biosynthesis in Rhizoctonia solani AG-1 IB

Class: Amino-acid biosynthesis. Proteins placed by automatic annotation (unreviewed entries).

Sub-pathway: 2-oxobutanoate from L-threonine
Step 1 of 1: threonine ammonia-lyase (EC 4.3.1.19). Genes: RSOLAG1IB_03992 (A0A0B7FX00)
  L-threonine = 2-oxobutanoate + NH4(+) [RHEA:22108]

Sub-pathway: L-isoleucine from 2-oxobutanoate
Step 1 of 4: acetolactate synthase (EC 2.2.1.6). Genes: RSOLAG1IB_03582 (A0A0B7FS05)
  2 pyruvate + H(+) = (2S)-2-acetolactate + CO2 [RHEA:25249]
Step 2 of 4: ketol-acid reductoisomerase (NADP(+)) (EC 1.1.1.86); ketol-acid reductoisomerase [NAD(P)(+)] (EC 1.1.1.383). Genes: RSOLAG1IB_01346 (A0A0B7FBA9)
  (2R)-2,3-dihydroxy-3-methylbutanoate + NADP(+) = (2S)-2-acetolactate + NADPH + H(+) [RHEA:22068]
  (2R,3R)-2,3-dihydroxy-3-methylpentanoate + NADP(+) = (S)-2-ethyl-2-hydroxy-3-oxobutanoate + NADPH + H(+) [RHEA:13493]
Step 3 of 4: dihydroxy-acid dehydratase (EC 4.2.1.9). Genes: ilvD (RSOLAG1IB_07306, A0A0B7FEX7), RSOLAG1IB_04903 (A0A0B7G264)
  (2R)-2,3-dihydroxy-3-methylbutanoate = 3-methyl-2-oxobutanoate + H2O [RHEA:24809]
  (2R,3R)-2,3-dihydroxy-3-methylpentanoate = (S)-3-methyl-2-oxopentanoate + H2O [RHEA:27694]

Not placed at a step:
Other members. Genes: ILV6 (RSOLAG1IB_10082, A0A0B7FXA9)
